Polypeptide chain elongation in Marinomonas aquiplantarum

Class: Protein biosynthesis. Proteins placed by automatic annotation (unreviewed entries).

Other members. Genes: efp (DFP76_102141, A0A366D5I6)
